MapMan bin: Protein biosynthesis > ribosome biogenesis > small ribosomal subunit (SSU) > SSU proteome > component RPS2
Species: Durio zibethinus
Database: MapMan bin assignment (PLAZA 5.0)
Identifier: 17.1.3.1.2
Parent bin: Protein biosynthesis > ribosome biogenesis > small ribosomal subunit (SSU) > SSU proteome

Genes assigned to this bin (6):
Duzib068G0411, Duzib084G1338, Duzib168G1682, Duzib170G0826, Duzib205G1854, Duzib212G1000
